Phospholipid metabolism in Heliorestis acidaminivorans

Class: Lipid metabolism. Proteins placed by automatic annotation (unreviewed entries).

Member: acyl phosphate:glycerol-3-phosphate acyltransferase (EC 2.3.1.275). Genes: plsY (F9B85_02600, A0A6I0EVY7)
  an acyl phosphate + sn-glycerol 3-phosphate = a 1-acyl-sn-glycero-3-phosphate + phosphate [RHEA:34075]
Member: phosphate acyltransferase (EC 2.3.1.274). Genes: plsX (F9B85_01830, A0A6I0FAD7)
  a fatty acyl-[ACP] + phosphate = an acyl phosphate + holo-[ACP] [RHEA:42292]
